Coenzyme metabolism > FMN/FAD biosynthesis > pyrimidine deaminase (PyrD)
Oryza brachyantha, MapMan bin assignment (PLAZA 5.0)

Identifier: 7.10.4
Parent bin: Coenzyme metabolism > FMN/FAD biosynthesis

Genes assigned to this bin (1):
- LOC102714814 (riboflavin biosynthesis protein PYRD, chloroplastic)
